# Aminoacyl-tRNA biosynthesis - Metallosphaera javensis
KEGG pathway mjn00970
Organism: Metallosphaera javensis (Prokaryotes > Archaea > Thermoproteota > Metallosphaera)
Genes are placed on KEGG's reference pathway by orthology. The organism may not use every step.
Class: Genetic Information Processing > Translation

## Reactions
  L-Tyrosine => L-Tyrosyl-tRNA(Tyr). ATP + L-Tyrosine + tRNA(Tyr) <=> AMP + Diphosphate + L-Tyrosyl-tRNA(Tyr) (R02918, EC 6.1.1.1). Catalysed by tyrosyl-tRNA synthetase: MjAS7_0463.
  L-Alanine => L-Alanyl-tRNA. ATP + L-Alanine + tRNA(Ala) <=> AMP + Diphosphate + L-Alanyl-tRNA (R03038, EC 6.1.1.7). Catalysed by alanyl-tRNA synthetase: MjAS7_2749, MjAS7_1094.
  L-Arginine => L-Arginyl-tRNA(Arg). ATP + L-Arginine + tRNA(Arg) <=> AMP + Diphosphate + L-Arginyl-tRNA(Arg) (R03646, EC 6.1.1.19). Catalysed by arginyl-tRNA synthetase: MjAS7_2841.
  L-Aspartate => L-Aspartyl-tRNA(Asn). ATP + L-Aspartate + tRNA(Asn) <=> AMP + Diphosphate + L-Aspartyl-tRNA(Asn) (R03647, EC 6.1.1.23). Catalysed by nondiscriminating aspartyl-tRNA synthetase: MjAS7_0791.
  L-Asparaginyl-tRNA(Asn) => L-Aspartyl-tRNA(Asn). L-Asparaginyl-tRNA(Asn) + L-Glutamate + Orthophosphate + ADP <=> L-Aspartyl-tRNA(Asn) + L-Glutamine + ATP + H2O (R04212, EC 6.3.5.6). Catalysed by aspartyl-tRNA(Asn)/glutamyl-tRNA(Gln) amidotransferase subunit A: MjAS7_1527, MjAS7_2867; aspartyl-tRNA(Asn)/glutamyl-tRNA(Gln) amidotransferase subunit B: MjAS7_0611; aspartyl-tRNA(Asn)/glutamyl-tRNA(Gln) amidotransferase subunit C: MjAS7_2868.
  L-Cysteine => L-Cysteinyl-tRNA(Cys). ATP + L-Cysteine + tRNA(Cys) <=> AMP + Diphosphate + L-Cysteinyl-tRNA(Cys) (R03650, EC 6.1.1.16). Catalysed by cysteinyl-tRNA synthetase: MjAS7_0380.
  Glutaminyl-tRNA => L-Glutamyl-tRNA(Gln). Glutaminyl-tRNA + L-Glutamate + Orthophosphate + ADP <=> L-Glutamyl-tRNA(Gln) + L-Glutamine + ATP + H2O (R03905, EC 6.3.5.7). Catalysed by aspartyl-tRNA(Asn)/glutamyl-tRNA(Gln) amidotransferase subunit A: MjAS7_1527, MjAS7_2867; aspartyl-tRNA(Asn)/glutamyl-tRNA(Gln) amidotransferase subunit B: MjAS7_0611; aspartyl-tRNA(Asn)/glutamyl-tRNA(Gln) amidotransferase subunit C: MjAS7_2868; glutamyl-tRNA(Gln) amidotransferase subunit E: MjAS7_2846; glutamyl-tRNA(Gln) amidotransferase subunit D: MjAS7_2847.
  Glycine => Glycyl-tRNA(Gly). ATP + Glycine + tRNA(Gly) <=> AMP + Diphosphate + Glycyl-tRNA(Gly) (R03654, EC 6.1.1.14). Catalysed by glycyl-tRNA synthetase: MjAS7_0506.
  L-Histidine => L-Histidyl-tRNA(His). ATP + L-Histidine + tRNA(His) <=> AMP + Diphosphate + L-Histidyl-tRNA(His) (R03655, EC 6.1.1.21). Catalysed by histidyl-tRNA synthetase: MjAS7_0561.
  L-Isoleucine => L-Isoleucyl-tRNA(Ile). ATP + L-Isoleucine + tRNA(Ile) <=> AMP + Diphosphate + L-Isoleucyl-tRNA(Ile) (R03656, EC 6.1.1.5). Catalysed by isoleucyl-tRNA synthetase: MjAS7_0679.
  L-Leucine => L-Leucyl-tRNA. ATP + L-Leucine + tRNA(Leu) <=> AMP + Diphosphate + L-Leucyl-tRNA (R03657, EC 6.1.1.4). Catalysed by leucyl-tRNA synthetase: MjAS7_0240, MjAS7_1331.
  L-Lysine => L-Lysyl-tRNA. ATP + L-Lysine + tRNA(Lys) <=> AMP + Diphosphate + L-Lysyl-tRNA (R03658, EC 6.1.1.6). Catalysed by lysyl-tRNA synthetase, class II: MjAS7_0472.
  L-Methionine => L-Methionyl-tRNA. ATP + L-Methionine + tRNA(Met) <=> AMP + Diphosphate + L-Methionyl-tRNA (R03659, EC 6.1.1.10). Catalysed by methionyl-tRNA synthetase: MjAS7_0212.
  L-Phenylalanine => L-Phenylalanyl-tRNA(Phe). ATP + L-Phenylalanine + tRNA(Phe) <=> AMP + Diphosphate + L-Phenylalanyl-tRNA(Phe) (R03660, EC 6.1.1.20). Catalysed by phenylalanyl-tRNA synthetase alpha chain: MjAS7_0430; phenylalanyl-tRNA synthetase beta chain: MjAS7_0429.
  L-Proline => L-Prolyl-tRNA(Pro). ATP + L-Proline + tRNA(Pro) <=> AMP + Diphosphate + L-Prolyl-tRNA(Pro) (R03661, EC 6.1.1.15). Catalysed by prolyl-tRNA synthetase: MjAS7_0221.
  L-Serine => L-Seryl-tRNA(Ser). ATP + L-Serine + tRNA(Ser) <=> AMP + Diphosphate + L-Seryl-tRNA(Ser) (R03662, EC 6.1.1.11). Catalysed by seryl-tRNA synthetase: MjAS7_0253.
  L-Threonine => L-Threonyl-tRNA(Thr). ATP + L-Threonine + tRNA(Thr) <=> AMP + Diphosphate + L-Threonyl-tRNA(Thr) (R03663, EC 6.1.1.3). Catalysed by threonyl-tRNA synthetase: MjAS7_2683.
  L-Tryptophan => L-Tryptophanyl-tRNA(Trp). ATP + L-Tryptophan + tRNA(Trp) <=> AMP + Diphosphate + L-Tryptophanyl-tRNA(Trp) (R03664, EC 6.1.1.2). Catalysed by tryptophanyl-tRNA synthetase: MjAS7_0493.
  L-Valine => L-Valyl-tRNA(Val). ATP + L-Valine + tRNA(Val) <=> AMP + Diphosphate + L-Valyl-tRNA(Val) (R03665, EC 6.1.1.9). Catalysed by valyl-tRNA synthetase: MjAS7_2808.
  L-Aspartate => L-Aspartyl-tRNA(Asp). tRNA(Asp) + L-Aspartate + ATP <=> L-Aspartyl-tRNA(Asp) + Diphosphate + AMP (R05577, EC 6.1.1.23). Catalysed by nondiscriminating aspartyl-tRNA synthetase: MjAS7_0791.
  L-Glutamate => L-Glutamyl-tRNA(Glu). tRNA(Glu) + L-Glutamate + ATP <=> L-Glutamyl-tRNA(Glu) + Diphosphate + AMP (R05578, EC 6.1.1.17). Catalysed by glutamyl-tRNA synthetase: MjAS7_0437.
  L-Serine => L-Seryl-tRNA(Sec). ATP + L-Serine + tRNA(Sec) <=> AMP + Diphosphate + L-Seryl-tRNA(Sec) (R08218, EC 6.1.1.11). Catalysed by seryl-tRNA synthetase: MjAS7_0253.
